Organism: Actinophytocola algeriensis. Proteins placed by automatic annotation (unreviewed entries).

Sub-pathway: pyridoxal 5'-phosphate from pyridoxine 5'-phosphate
Step 1 of 1: pyridoxal 5'-phosphate synthase (EC 1.4.3.5). Genes: pdxH (FHR82_008837, A0A7W7QFC0)
  pyridoxine 5'-phosphate + O2 = pyridoxal 5'-phosphate + H2O2 [RHEA:15149]
  pyridoxamine 5'-phosphate + O2 + H2O = pyridoxal 5'-phosphate + H2O2 + NH4(+) [RHEA:15817]

Pathway: pyridoxal 5'-phosphate salvage (cofactor metabolism) in Actinophytocola algeriensis.
